Organism: Paenibacillus nuruki. Proteins placed by automatic annotation (unreviewed entries).

Sub-pathway: menaquinol from 1,4-dihydroxy-2-naphthoate
Step 2 of 2: demethylmenaquinone methyltransferase (EC 2.1.1.163). Genes: ubiE (PTI45_02501, A0A1E3L356)
  a 2-demethylmenaquinol + S-adenosyl-L-methionine = a menaquinol + S-adenosyl-L-homocysteine + H(+) [RHEA:42640]

Not placed at a step:
Member: futalosine hydrolase (EC 3.2.2.26). Genes: mqnB (PTI45_01299, A0A1E3L8J4)
  futalosine + H2O = dehypoxanthine futalosine + hypoxanthine [RHEA:25904]
Member: aminodeoxyfutalosine synthase (EC 2.5.1.120). Genes: mqnE (PTI45_00760, A0A1E3L7J3)
  3-[(1-carboxyvinyl)-oxy]benzoate + S-adenosyl-L-methionine + H2O = 6-amino-6-deoxyfutalosine + hydrogencarbonate + L-methionine + H(+) [RHEA:33075]
Member: cyclic dehypoxanthinyl futalosine synthase (EC 1.21.98.1). Genes: mqnC (PTI45_01450, A0A1E3L5S6)
  dehypoxanthine futalosine + S-adenosyl-L-methionine = cyclic dehypoxanthinylfutalosinate + 5'-deoxyadenosine + L-methionine + H(+) [RHEA:33083]
Member: 5,8-dihydroxy-2-naphthoate synthase (EC 4.1.99.29). Genes: mqnD (PTI45_01300, A0A1E3L6S0)
  cyclic dehypoxanthinylfutalosinate = 1,4-dihydroxy-6-naphthoate + dihydroxyacetone [RHEA:33087]
Member: chorismate dehydratase (EC 4.2.1.151). Genes: mqnA (PTI45_02504, A0A1E3L2X3)
  chorismate = 3-[(1-carboxyvinyl)-oxy]benzoate + H2O [RHEA:40051]
Other members. Genes: PTI45_01596 (A0A1E3L7D7)

Pathway: menaquinone biosynthesis (quinol/quinone metabolism) in Paenibacillus nuruki.
